UDP-alpha-D-glucuronate biosynthesis in Kinneretia aquatilis

Class: Nucleotide-sugar biosynthesis. Proteins placed by automatic annotation (unreviewed entries).

Sub-pathway: UDP-alpha-D-glucuronate from UDP-alpha-D-glucose
Step 1 of 1: UDP-glucose 6-dehydrogenase (EC 1.1.1.22). Genes: C1O66_22570 (A0A2N8KSS1), C1O66_09000 (A0A2N8KW16)
  UDP-alpha-D-glucose + 2 NAD(+) + H2O = UDP-alpha-D-glucuronate + 2 NADH + 3 H(+) [RHEA:23596]
